L-lysine biosynthesis via DAP pathway in Sphaerisporangium krabiense

Class: Amino-acid biosynthesis. Proteins placed by automatic annotation (unreviewed entries).

Sub-pathway: (S)-tetrahydrodipicolinate from L-aspartate
Step 1 of 4: aspartate kinase (EC 2.7.2.4). Genes: BJ981_002043 (A0A7W8Z2S3), BJ981_000489 (A0A7W9DP04)
  L-aspartate + ATP = 4-phospho-L-aspartate + ADP [RHEA:23776]
Step 2 of 4: aspartate-semialdehyde dehydrogenase (EC 1.2.1.11). Genes: asd (BJ981_002042, A0A7W8Z2P0)
  L-aspartate 4-semialdehyde + phosphate + NADP(+) = 4-phospho-L-aspartate + NADPH + H(+) [RHEA:24284]
Step 3 of 4: 4-hydroxy-tetrahydrodipicolinate synthase (EC 4.3.3.7). Genes: dapA (BJ981_004347, A0A7W8Z7R8), dapA (BJ981_004072, A0A7W9DRE4)
  L-aspartate 4-semialdehyde + pyruvate = (2S,4S)-4-hydroxy-2,3,4,5-tetrahydrodipicolinate + H2O + H(+) [RHEA:34171]
Step 4 of 4: 4-hydroxy-tetrahydrodipicolinate reductase (EC 1.17.1.8). Genes: dapB (BJ981_004340, A0A7W9DRK6)
  (S)-2,3,4,5-tetrahydrodipicolinate + NAD(+) + H2O = (2S,4S)-4-hydroxy-2,3,4,5-tetrahydrodipicolinate + NADH + H(+) [RHEA:35323]
  (S)-2,3,4,5-tetrahydrodipicolinate + NADP(+) + H2O = (2S,4S)-4-hydroxy-2,3,4,5-tetrahydrodipicolinate + NADPH + H(+) [RHEA:35331]

Sub-pathway: DL-2,6-diaminopimelate from LL-2,6-diaminopimelate
Step 1 of 1: diaminopimelate epimerase (EC 5.1.1.7). Genes: dapF (BJ981_004393, A0A7W8Z737)
  (2S,6S)-2,6-diaminopimelate = meso-2,6-diaminopimelate [RHEA:15393]

Sub-pathway: L-lysine from DL-2,6-diaminopimelate
Step 1 of 1: diaminopimelate decarboxylase (EC 4.1.1.20). Genes: lysA (BJ981_000143, A0A7W9DMY1)
  meso-2,6-diaminopimelate + H(+) = L-lysine + CO2 [RHEA:15101]
